One subsystem of 2763664.3 (emmamglass/ProbioticsAndWomensHealth), a genome-scale metabolic model of Jutongia hominis: 9 reactions and 8 genes.
The model file names no subsystems; reactions are grouped by the subsystem or pathway that their identifiers have in BiGG, VMH, KEGG or MetaCyc, so a group may be only a fragment of its pathway.
The model names genes by KEGG entries, such as bhu:bhn_I2704. These are probably homologs, not this organism's own genes.

- 6-Methylmercaptopurine + PRPP ⇌ 6-Methylthioinosine-5'-monophosphate + PPi + H+ in the cytosol. 6-Methylthiopurine 5'-Monophosphate Ribonucleotide:Diphosphate Phospho-D-Ribosyltransferase (EC 2.4.2.8), encoded by bhu:bhn_I2704.
- Mercaptopurine + PRPP ⇌ 6-Thioinosine 5'-monophosphate + PPi + H+ in the cytosol. 6-Thioinosine 5'-Monophosphate:Diphosphate Phospho-D-Ribosyltransferase (EC 2.4.2.8), encoded by bhu:bhn_I2704.
- 6-Thioinosine 5'-monophosphate + H2O + NAD ⇌ 6-Thioxanthine 5'-monophosphate + NADH + H+ in the cytosol. 6-thioinosine 5'-monophosphate:NAD+ oxidoreductase (EC 1.1.1.205), encoded by cpy:Cphy_3287.
- H2O + ATP + L-Glutamine + 6-Thioxanthine 5'-monophosphate ⇌ 6-Thioguanosine monophosphate + PPi + AMP + L-Glutamate + 3 H+ in the cytosol. 6-Thioxanthine 5'-Monophosphate:L-Glutamine Amido-Ligase (Amp-Forming) (EC 6.3.5.2), encoded by rho:RHOM_13030.
- Thioguanine + PRPP ⇌ 6-Thioguanosine monophosphate + PPi + H+ in the cytosol. 6-Thioguanosine Monophosphate:Diphosphate Phospho-D-Ribosyltransferase (EC 2.4.2.8), encoded by bhu:bhn_I2704.
- SN-38G + H2O ⇌ SN-38 + beta-D-Glucuronic acid in the cytosol. SN38 glucuronide glucuronosohydrolase (EC 3.2.1.31), encoded by bpro:PMF13cell1_03299.
- 5-FU + Ribose 1-phosphate → 5-Fluorouridine + Phosphate in the cytosol. 5-fluorouridine:phosphate alpha-D-ribosyltransferase (EC 2.4.2.3), encoded by pbf:CFX0092_A2771.
- 5-Fluorouridine + ATP ⇌ 5-Fluorouridine monophosphate + ADP + H+ in the cytosol. ATP:5-fluorouridine 5'-phosphotransferase (EC 2.7.1.48), encoded by cpy:Cphy_3519 or synd:KR52_08840.
- 5'-Deoxy-5-fluorocytidine + H2O + H+ ⇌ Doxifluridine + NH3 in the cytosol. 5'-deoxy-5-fluorocytidine aminohydrolase (EC 3.5.4.5), encoded by rob:CK5_15050.

Subsystem: Drug metabolism - other enzymes